Pathway: Biosynthesis of various other secondary metabolites - Pandoraea oxalativorans
KEGG pathway pox00997
Organism: Pandoraea oxalativorans (Prokaryotes > Bacteria > Betaproteobacteria > Pandoraea)
The steps and any description are KEGG's general ones. This genome's genes are matched to them by orthology.
Class: Metabolism > Biosynthesis of other secondary metabolites

Reactions:
- N6-Hydroxy-L-lysine => N6-Acetyl-N6-hydroxy-L-lysine. Acetyl-CoA + N6-Hydroxy-L-lysine <=> CoA + N6-Acetyl-N6-hydroxy-L-lysine (R03168, EC 2.3.1.102). Catalysed by acetyl CoA:N6-hydroxylysine acetyl transferase: MB84_20030.
- O-Phospho-L-serine => N-[(2S)-2-Amino-2-carboxyethyl]-L-glutamate. O-Phospho-L-serine + L-Glutamate <=> N-[(2S)-2-Amino-2-carboxyethyl]-L-glutamate + Orthophosphate (R11705, EC 2.5.1.140). Catalysed by N-(2-amino-2-carboxyethyl)-L-glutamate synthase: MB84_07130.
